chlorophyll a degradation II

Organism: Quercus suber
Source: CorkoakCyc enzyme list, placed on PMN pathways by enzyme name (computationally predicted pathway/genome database)

Reactions in order:
1. chlorophyll a + 3 H+ => pheophytin a + Mg2+ (EC 4.99.1.10; RXN-8378)
   enzyme: magnesium dechelatase, encoded by LOC112030813
2. pheophytin a + H2O => pheophorbide a + phytol + 2 H+ (EC 3.1.1.14; RXN-8357)
   enzyme: pheophytinase a, encoded by LOC111991079, LOC111995856, LOC112031755, LOC111984134, LOC111998796, LOC112035968
   enzyme: Chlorophyllase, encoded by LOC112028542, LOC112012335, LOC111985871
3. pheophorbide a + dioxygen + 2 reduced ferredoxin [iron-sulfur] cluster + 2 H+ => epoxypheophorbide a + H2O + 2 oxidized ferredoxin [iron-sulfur] cluster (RXN-17252)
   enzyme: pheophorbide a oxygenase, encoded by LOC111991077, LOC111991078, LOC112031559, LOC112039173, LOC111988433
4. epoxypheophorbide a + H2O => red chlorophyll catabolite (RXN-17253; spontaneous)
5. red chlorophyll catabolite + 2 reduced ferredoxin [iron-sulfur] cluster + 2 H+ => primary fluorescent chlorophyll catabolite + 2 oxidized ferredoxin [iron-sulfur] cluster (EC 1.3.7.12; RXN-7741)
   enzyme: red chlorophyll catabolite reductase, encoded by LOC111998865, LOC111998868

Genes (17): LOC112030813, LOC111991079, LOC111995856, LOC112028542, LOC112031755, LOC111984134, LOC112012335, LOC111998796, LOC111985871, LOC112035968, LOC111991077, LOC111991078, LOC112031559, LOC112039173, LOC111988433, LOC111998865, LOC111998868

Identifier: PWY-6927
Pathway class: Chlorophyll a Degradation
Linked pathways: chlorophyll a -> chlorophyll cycle
Evidence in the reference record: computational

Summary (from the reference record of this pathway):
General Background Chlorophyll degradation, corresponding to the loss of green color, is an integral part of leaf senescence and fruit ripening [PMID 16113212, 15012204, 10767575, 12675736]. Chlorophyll degradation may follow one of two routes, likely depending on the physiogical context in which it occurs. This pathway, chlorophyll a degradation II, begins in the chloroplast and may be the primary route for chlorophyll degradation in senescing leaves in Arabidopsis thaliana col and other species, such as broccoli (Brassica oleracea) [PMID 19304936, 20727617]. Meanwhile, the chlorophyll a degradation I pathway may be cytosolic and may operate during fruit senescence and in response to pathogens and wounding [PMID 15598807, 18633118]. Both of these pathways appear to lead to the production of a colourless, blue-fluorescing intermediate (primary fluorescent chlorophyll catabolite or pFCC) via the formation of a red chlorophyll catabolite (RCC). Following export of pFCC from the chloroplast, the final steps of chlorophyll catabolism are species-specific and involve a diversity of modifications of pFCC before the catabolites are finally stored in the vacuole in the form of a nonfluorescent chlorophyll catabolite, or NCCs [PMID 15012204, 16448336]. NCCs share a common tetrapyrrolic skeleton with an oxygenolytically opened porphyrin macrocycle, with peripheral, species-specific modification at several side chains within different NCCs. The final conversion of modified FCCs to NCCs is a non-enzymatic reaction catalyzed by the acidic vacuolar pH. About This Pathway In this route of chlorophyll degradation, the magnesium is removed from chlorophyll a prior to the dephytylation step. The first enzyme in this pathway has not been discovered to date, but the pheophyinase (PPH) enzyme catalyzing the second reaction in Arabidopsis thaliana col has been identified and characterized [PMID 19304936]. Evidence for this alternative route was collected after it was observed that the two chlorophyllases that catalyze the first step of the chlorophyll a degradation I variant pathway are not required for chlorophyll breakdown during leaf senescence in Arabidopsis thaliana col [PMID 17996203]. It was also noted that PPH transcript levels are upregulated in senescing Arabidopsis leaves [PMID 19304936]. The next two steps, which are shared by both variant pathways, are decisive in the loss of green colour. The ring-opening of, and production of the first identifiable colourless product pFCC from pheophorbide a requires two proteins from gerontoplasts membranes and stroma. Opening of the ring through oxygenolysis of pheophorbide a is catalyzed by the membrane-localized, nonheme iron-containing monooxygenase, pheophorbide a oxygenase (PaO) which yields red bilin RCC. This compound is channeled to RCCR which further reduces it to form pFCC. Both enzymes use reduced ferredoxin as immediate electron donor [PMID 15012204].
